Arginine and proline metabolism in Rickettsia peacockii (strain Rustic)
Subsystem of Path2Models BMID000000141691, a genome-scale metabolic model of Rickettsia peacockii (strain Rustic). It holds 7 reactions and 4 genes.
The model assigns no subsystems; reactions are grouped by the KEGG pathway of their KEGG reaction, so a group may be only a fragment of its pathway. Arrows are two-way because the pipeline did not curate directions.

1. L-Glutamate:ammonia ligase (ADP-forming), EC 6.3.1.2
   H(+) + L-glutamine zwitterion + ADP + phosphate <=> NH4(+) + ATP + L-glutamate  (intracellular)
   Genes: RPR_00245
   KEGG R00253

2. L-glutamate:NAD+ oxidoreductase (deaminating), EC 1.4.1.2, 1.4.1.3, 1.4.1.4
   H2O + NAD(+) + L-glutamate <=> H(+) + NADH(2-) + NH4(+) + 2-oxoglutarate  (intracellular)
   Genes: RPR_03130 or RPR_02700
   KEGG R00243

3. L-erythro-4-hydroxyglutamate:2-oxoglutarate aminotransferase, EC 2.6.1.1, 2.6.1.23
   2-oxoglutarate + 4-hydroxy-L-glutamate(1-) <=> L-glutamate + D-4-hydroxy-2-oxoglutarate  (intracellular)
   Genes: RPR_02700
   KEGG R05052

4. D-Aspartate:2-oxoglutarate aminotransferase, EC 2.6.1.21
   4-hydroxy-L-glutamate(1-) + oxaloacetate <=> D-4-hydroxy-2-oxoglutarate + D-aspartate(1-)  (intracellular)
   Genes: RPR_02700
   KEGG R05053

5. L-Glutamine amidohydrolase, EC 1.4.1.13, 1.4.7.1, 3.5.1.2, 3.5.1.38, 4.3.3.6, 6.3.5.4, 6.3.5.5
   H2O + L-glutamine zwitterion <=> NH4(+) + L-glutamate  (intracellular)
   Genes: RPR_00245
   KEGG R00256

6. L-Glutamate:NADP+ oxidoreductase (deaminating), EC 1.4.1.13, 1.4.1.2, 1.4.1.3, 1.4.1.4
   H2O + NADP(+) + L-glutamate <=> H(+) + NH4(+) + 2-oxoglutarate + NADPH  (intracellular)
   Genes: RPR_02700 or RPR_03130
   KEGG R00248

7. ATP:N-acetyl-L-glutamate 5-phosphotransferase, EC 2.7.2.8
   ATP + N-acetyl-L-glutamate(2-) <=> N-acetyl-L-gamma-glutamyl phosphate(3-) + ADP  (intracellular)
   Genes: RPR_02815
   KEGG R02649